Sphingolipid metabolism - Citrus sinensis (Valencia orange)
KEGG pathway cit00600
Organism: Citrus sinensis (Valencia orange) (Eukaryotes > Plants > Eudicots > Rue family)
Genes are placed on KEGG's reference pathway by orthology. The organism may not use every step.
Class: Metabolism > Lipid metabolism

Sphingosine biosynthesis (module M00099, complete in this genome)
Step 1: Palmitoyl-CoA => 3-Dehydrosphinganine. Palmitoyl-CoA + L-Serine <=> 3-Dehydrosphinganine + CoA + CO2 (R01281, EC 2.3.1.50). Catalysed by serine palmitoyltransferase: 102615172, 102616935, 102617633.
Step 2: 3-Dehydrosphinganine => Sphinganine. Sphinganine + NADP+ <=> 3-Dehydrosphinganine + NADPH + H+ (R02978, EC 1.1.1.102). Catalysed by 3-dehydrosphinganine reductase: 102610829.
Step 3: Sphinganine => Dihydroceramide. Acyl-CoA + Sphinganine <=> CoA + Dihydroceramide (R06517, EC 2.3.1.291, 2.3.1.297). Catalysed by very-long-chain ceramide synthase: 102608738, 102609029, 102611016; ceramide synthase: 102616134.
Step 4: Dihydroceramide => N-Acylsphingosine. Dihydroceramide + 2 Ferrocytochrome b5 + Oxygen + 2 H+ <=> N-Acylsphingosine + 2 Ferricytochrome b5 + 2 H2O (R06519, EC 1.14.19.17). Catalysed by sphingolipid 4-desaturase/C4-monooxygenase: 102607890.
Step 5: N-Acylsphingosine => Sphingosine. N-Acylsphingosine + H2O <=> Fatty acid + Sphingosine (R01494, EC 3.5.1.23). Catalysed by neutral ceramidase: 102606781, 102625772, 102629087.

Sphingosine degradation (module M00100, complete in this genome)
Step 1: Sphingosine => Sphingosine 1-phosphate. Sphingosine + ATP <=> Sphingosine 1-phosphate + ADP (R01926, EC 2.7.1.91). Catalysed by sphingosine kinase: 102626139.
Step 2: Sphingosine 1-phosphate => Ethanolamine phosphate. Sphingosine 1-phosphate <=> Ethanolamine phosphate + Hexadecenal (R06516, EC 4.1.2.27). Catalysed by sphinganine-1-phosphate aldolase: 102622175.

Further reactions
* Dihydroceramide => Sphinganine. Dihydroceramide + H2O <=> Fatty acid + Sphinganine (R06518, EC 3.5.1.23). Catalysed by dihydroceramidase: 102620507, 102630287; neutral ceramidase: 102606781, 102625772, 102629087.
* Sphinganine => Sphinganine 1-phosphate. ATP + Sphinganine <=> ADP + Sphinganine 1-phosphate (R02976, EC 2.7.1.91). Catalysed by sphingosine kinase: 102626139.
* Sphinganine 1-phosphate => Ethanolamine phosphate. Sphinganine 1-phosphate <=> Ethanolamine phosphate + Hexadecanal (R02464, EC 4.1.2.27). Catalysed by sphinganine-1-phosphate aldolase: 102622175.
* Sphinganine => Phytosphingosine. Sphinganine + 2 Ferrocytochrome b5 + Oxygen + 2 H+ <=> Phytosphingosine + 2 Ferricytochrome b5 + H2O (R06525, EC 1.14.18.5). Catalysed by sphinganine C4-monooxygenase: 102615791, 102619229, 107177550, 107177764.
* Phytoceramide => Phytosphingosine. Phytoceramide + H2O <=> Fatty acid + Phytosphingosine (R06528, EC 3.5.1.23). Catalysed by neutral ceramidase: 102606781, 102625772, 102629087.
* Dihydroceramide => Phytoceramide. Dihydroceramide + 2 Ferrocytochrome b5 + Oxygen + 2 H+ <=> Phytoceramide + 2 Ferricytochrome b5 + H2O (R06526, EC 1.14.18.5). Catalysed by sphinganine C4-monooxygenase: 102615791, 102619229, 107177550, 107177764.
* N-Acylsphingosine => Ceramide 1-phosphate. ATP + N-Acylsphingosine <=> ADP + Ceramide 1-phosphate (R01495, EC 2.7.1.138). Catalysed by ceramide kinase: 102620773.
* Digalactosylceramide => Galactosylceramide. Digalactosylceramide + H2O <=> Galactosylceramide + D-Galactose (R04019, EC 3.2.1.22). Catalysed by alpha-galactosidase: 102611429, 102611728, 102620382, 102629675.
* Sphingosine => N-Acylsphingosine. Acyl-CoA + Sphingosine <=> CoA + N-Acylsphingosine (R01496, EC 2.3.1.291, 2.3.1.297). Catalysed by very-long-chain ceramide synthase: 102608738, 102609029, 102611016; ceramide synthase: 102616134.
* Glucosylceramide => N-Acylsphingosine. Glucosylceramide + H2O <=> D-Glucose + N-Acylsphingosine (R01498, EC 3.2.1.45). Catalysed by non-lysosomal glucosylceramidase: 102614613, 102619312, 102619857.
* Lactosylceramide => Glucosylceramide. Lactosylceramide + H2O <=> Glucosylceramide + D-Galactose (R03355, EC 3.2.1.23). Catalysed by beta-galactosidase: 102620592; beta-galactosidase: 102628668.
* Gangliotriaosylceramide-II3 sulfate => Lactosylceramide sulfate. Gangliotriaosylceramide-II3 sulfate + H2O <=> Lactosylceramide sulfate + N-Acetyl-D-galactosamine (R12963, EC 3.2.1.52). Catalysed by hexosaminidase: 102619901, 102622485, 102624960, 102625219, 102625245.
* Globoside => alpha-D-Galactosyl-(1->4)-beta-D-galactosyl-(1->4)-beta-D-glucosyl-(1<->1)-ceramide. alpha-D-Galactosyl-(1->4)-beta-D-galactosyl-(1->4)-beta-D-glucosyl-(1<->1)-ceramide + N-Acetyl-D-galactosamine <=> Globoside + H2O (R04184, EC 3.2.1.52). Catalysed by hexosaminidase: 102619901, 102622485, 102624960, 102625219, 102625245.
* alpha-D-Galactosyl-(1->4)-beta-D-galactosyl-(1->4)-beta-D-glucosyl-(1<->1)-ceramide => Lactosylceramide. alpha-D-Galactosyl-(1->4)-beta-D-galactosyl-(1->4)-beta-D-glucosyl-(1<->1)-ceramide + H2O <=> D-Galactose + Lactosylceramide (R03618, EC 3.2.1.22). Catalysed by alpha-galactosidase: 102611429, 102611728, 102620382, 102629675.
* D-Galactosyl-N-acetyl-D-galactosaminyl-(N-acetylneuraminyl)-D-galactosyl-D-glucosylceramide => N-Acetyl-D-galactosaminyl-(N-acetylneuraminyl)-D-galactosyl-D-glucosylceramide. D-Galactosyl-N-acetyl-D-galactosaminyl-(N-acetylneuraminyl)-D-galactosyl-D-glucosylceramide + H2O <=> N-Acetyl-D-galactosaminyl-(N-acetylneuraminyl)-D-galactosyl-D-glucosylceramide + D-Galactose (R04633, EC 3.2.1.23). Catalysed by beta-galactosidase: 102628668.
* N-Acetyl-D-galactosaminyl-(N-acetylneuraminyl)-D-galactosyl-D-glucosylceramide => GM3. N-Acetyl-D-galactosaminyl-(N-acetylneuraminyl)-D-galactosyl-D-glucosylceramide + H2O <=> GM3 + N-Acetyl-D-galactosamine (R04586, EC 3.2.1.52). Catalysed by hexosaminidase: 102619901, 102622485, 102624960, 102625219, 102625245.
* GA1 => GA2. GA1 + H2O <=> GA2 + D-Galactose (R05112, EC 3.2.1.23). Catalysed by beta-galactosidase: 102628668.
* GA2 => Lactosylceramide. GA2 + H2O <=> Lactosylceramide + N-Acetyl-D-galactosamine (R03492, EC 3.2.1.52). Catalysed by hexosaminidase: 102619901, 102622485, 102624960, 102625219, 102625245.
* D-Glucosylsphingosine => Sphingosine. D-Glucosylsphingosine + H2O <=> D-Glucose + Sphingosine (R13178, EC 3.2.1.45). Catalysed by non-lysosomal glucosylceramidase: 102614613, 102619312, 102619857.

Other genes on the map
* 102619717: uncharacterized protein LOC102619717 [K12382]

Modules complete in this genome
* Sphingosine biosynthesis (M00099)
* Sphingosine degradation (M00100)
* Ceramide biosynthesis (M00094)
